PpGpp biosynthesis in Desulfofundulus thermosubterraneus DSM 16057

Class: Purine metabolism. Proteins placed by automatic annotation (unreviewed entries).

Sub-pathway: ppGpp from GTP
Step 1 of 2: GTP diphosphokinase (EC 2.7.6.5). Genes: SAMN02745219_03271 (A0A1M6LXS8)
  GTP + ATP = guanosine 3'-diphosphate 5'-triphosphate + AMP [RHEA:22088]
